A KEGG organism pathway
Organism: Halothece sp. PCC 7418 (Prokaryotes > Bacteria > Cyanobacteriota > Halothece)
Projected from a reference pathway through KEGG orthologs, so not all of it need apply to this organism.

## Reactions
Urea => CO2. Urea + H2O <=> CO2 + 2 Ammonia (R00131, EC 3.5.1.5). Catalysed by urease subunit alpha: PCC7418_1518; urease subunit beta: PCC7418_1517; urease subunit gamma: PCC7418_1516.
Urea => HCO3-. Urea + 2 H2O <=> HCO3- + 2 Ammonia (R13420, EC 3.5.1.5). Catalysed by urease subunit alpha: PCC7418_1518; urease subunit beta: PCC7418_1517; urease subunit gamma: PCC7418_1516.
1-Carboxybiuret => Urea-1,3-dicarboxylate. 1-Carboxybiuret + H2O <=> Urea-1,3-dicarboxylate + Ammonia (R12333, EC 3.5.1.131). Catalysed by 1-carboxybiuret hydrolase: PCC7418_0381.
Biuret => Urea-1-carboxylate. Biuret + H2O <=> Urea-1-carboxylate + Ammonia (R05563, EC 3.5.1.84). Catalysed by biuret amidohydrolase: PCC7418_3339.

This pathway is Atrazine degradation - Halothece sp. PCC 7418.
KEGG pathway hao00791
Class: Metabolism > Xenobiotics biodegradation and metabolism
